# Protein modification > targeting peptide maturation > endomembrane system > gamma secretase complex > component PEN2

Organism: Elaeis guineensis
Source: MapMan bin assignment (PLAZA 5.0)

Genes assigned to this bin (1):
- p5.00_sc00034_p0011

Identifier: 18.11.1.5.3
Parent bin: Protein modification > targeting peptide maturation > endomembrane system > gamma secretase complex
